Glyoxylate cycle in Hymenobacter lapidarius

Class: Carbohydrate metabolism. Proteins placed by automatic annotation (unreviewed entries).

Sub-pathway: (S)-malate from isocitrate
Step 2 of 2: malate synthase (EC 2.3.3.9). Genes: BEN47_08620 (A0A1G1TD84)
  glyoxylate + acetyl-CoA + H2O = (S)-malate + CoA + H(+) [RHEA:18181]
